Protein homeostasis > proteolysis > serine-type peptidase activities > mitochondrion Clp-type protease complex > chaperone component ClpX
Fragaria vesca, MapMan bin assignment (PLAZA 5.0)

Identifier: 19.4.2.8.2
Parent bin: Protein homeostasis > proteolysis > serine-type peptidase activities > mitochondrion Clp-type protease complex

Genes assigned to this bin (4):
FvH4_5g27740, FvH4_7g31580, FvH4_1g30562, FvH4_2g00040
